Organism: Streptococcus downei MFe28. Proteins placed by automatic annotation (unreviewed entries).

Sub-pathway: L-valine from pyruvate
Step 1 of 4: acetolactate synthase (EC 2.2.1.6). Genes: ilvB (NCTC11391_00598, A0A380JCP1), ilvH (NCTC11391_00599, A0A380JDV4)
  2 pyruvate + H(+) = (2S)-2-acetolactate + CO2 [RHEA:25249]
Step 2 of 4: ketol-acid reductoisomerase (NADP(+)) (EC 1.1.1.86); ketol-acid reductoisomerase [NAD(P)(+)] (EC 1.1.1.383). Genes: ilvC (NCTC11391_00600, A0A380JC37)
  (2R)-2,3-dihydroxy-3-methylbutanoate + NADP(+) = (2S)-2-acetolactate + NADPH + H(+) [RHEA:22068]
  (2R,3R)-2,3-dihydroxy-3-methylpentanoate + NADP(+) = (S)-2-ethyl-2-hydroxy-3-oxobutanoate + NADPH + H(+) [RHEA:13493]
Step 3 of 4: dihydroxy-acid dehydratase (EC 4.2.1.9). Genes: ilvD (NCTC11391_01775, A0A380JF86)
  (2R)-2,3-dihydroxy-3-methylbutanoate = 3-methyl-2-oxobutanoate + H2O [RHEA:24809]
  (2R,3R)-2,3-dihydroxy-3-methylpentanoate = (S)-3-methyl-2-oxopentanoate + H2O [RHEA:27694]
Step 4 of 4: branched-chain-amino-acid transaminase (EC 2.6.1.42). Genes: bcaT (NCTC11391_01716, A0A380JH35)
  L-valine + 2-oxoglutarate = 3-methyl-2-oxobutanoate + L-glutamate [RHEA:24813]
  L-isoleucine + 2-oxoglutarate = (S)-3-methyl-2-oxopentanoate + L-glutamate [RHEA:24801]
  L-leucine + 2-oxoglutarate = 4-methyl-2-oxopentanoate + L-glutamate [RHEA:18321]

Pathway: L-valine biosynthesis (amino-acid biosynthesis) in Streptococcus downei MFe28.
